Amino acid metabolism > degradation > branched-chain amino acid > branched-chain alpha-keto acid dehydrogenase complex
Cardamine hirsuta, MapMan bin assignment (PLAZA 5.0)

Identifier: 4.2.7.2
Parent bin: Amino acid metabolism > degradation > branched-chain amino acid
Child terms with annotated genes: Amino acid metabolism > degradation > branched-chain amino acid > branched-chain alpha-keto acid dehydrogenase complex > E1 2-oxoisovalerate dehydrogenase subcomplex (4); Amino acid metabolism > degradation > branched-chain amino acid > branched-chain alpha-keto acid dehydrogenase complex > lipoamide acyltransferase component E2 (1); Amino acid metabolism > degradation > branched-chain amino acid > branched-chain alpha-keto acid dehydrogenase complex > dihydrolipoamide dehydrogenase component E3 (2)

Amino acid metabolism > degradation > branched-chain amino acid > branched-chain alpha-keto acid dehydrogenase complex > E1 2-oxoisovalerate dehydrogenase subcomplex (4):
- CARHR021790
- CARHR045180
- CARHR088110
- CARHR204110

Amino acid metabolism > degradation > branched-chain amino acid > branched-chain alpha-keto acid dehydrogenase complex > lipoamide acyltransferase component E2 (1):
- CARHR081460

Amino acid metabolism > degradation > branched-chain amino acid > branched-chain alpha-keto acid dehydrogenase complex > dihydrolipoamide dehydrogenase component E3 (2):
CARHR037670, CARHR092510
